Organism: Cytobacillus oceanisediminis. Proteins placed by automatic annotation (unreviewed entries).

Other members. Genes: IQ19_00561 (A0A562K6Q0)

Pathway: sucrose metabolism (glycan biosynthesis) in Cytobacillus oceanisediminis.
